# Butanoate metabolism - Chitinophaga pendula
KEGG pathway chf00650
Organism: Chitinophaga pendula (Prokaryotes > Bacteria > Bacteroidota > Chitinophaga)
Projected from a reference pathway through KEGG orthologs, so not all of it need apply to this organism.
Only part of this genome's gene assignments is listed here.
Class: Metabolism > Carbohydrate metabolism

[Reactions]
  Acetyl-CoA <=> Acetoacetyl-CoA. 2 Acetyl-CoA <=> CoA + Acetoacetyl-CoA (R00238, EC 2.3.1.9). Catalysed by acetyl-CoA C-acetyltransferase: KTO58_07740, KTO58_16165.
  (S)-3-Hydroxy-3-methylglutaryl-CoA => Acetoacetate + Acetyl-CoA. (S)-3-Hydroxy-3-methylglutaryl-CoA <=> Acetyl-CoA + Acetoacetate (R01360, EC 4.1.3.4). Catalysed by hydroxymethylglutaryl-CoA lyase: KTO58_05400.
  Succinate semialdehyde => Succinate. Succinate semialdehyde + NAD+ + H2O <=> Succinate + NADH + H+ (R00713, EC 1.2.1.16). Catalysed by succinate-semialdehyde dehydrogenase / glutarate-semialdehyde dehydrogenase: KTO58_16045.
  Succinate semialdehyde => Succinate. Succinate semialdehyde + NADP+ + H2O <=> Succinate + NADPH + H+ (R00714, EC 1.2.1.16, 1.2.1.79). Catalysed by succinate-semialdehyde dehydrogenase / glutarate-semialdehyde dehydrogenase: KTO58_16045.
  Acetoacetate <=> Acetoacetyl-CoA. Succinyl-CoA + Acetoacetate <=> Succinate + Acetoacetyl-CoA (R00410, EC 2.8.3.5). Catalysed by 3-oxoacid CoA-transferase subunit A: KTO58_00245; 3-oxoacid CoA-transferase subunit B: KTO58_00250.
  Succinate <=> Fumarate. Quinone + Succinate <=> Hydroquinone + Fumarate (R02164, EC 1.3.5.1). Catalysed by succinate dehydrogenase flavoprotein subunit: KTO58_02245; succinate dehydrogenase iron-sulfur subunit: KTO58_02250; succinate dehydrogenase cytochrome b subunit: KTO58_02240.
  Pyruvate => (S)-2-Acetolactate. (S)-2-Acetolactate + CO2 <=> 2 Pyruvate (R00226, EC 2.2.1.6). Catalysed by acetolactate synthase I/II/III large subunit: ilvB (KTO58_17425), KTO58_25260; acetolactate synthase I/III small subunit: ilvN (KTO58_17420).
  Pyruvate => Acetyl-CoA. 2 Reduced ferredoxin + Acetyl-CoA + CO2 + 2 H+ <=> 2 Oxidized ferredoxin + Pyruvate + CoA (R01196, EC 1.2.7.11). Catalysed by 2-oxoglutarate/2-oxoacid ferredoxin oxidoreductase subunit alpha: KTO58_21615; 2-oxoglutarate/2-oxoacid ferredoxin oxidoreductase subunit beta: KTO58_22375.
  Crotonoyl-CoA <=> (S)-3-Hydroxybutanoyl-CoA. (S)-3-Hydroxybutanoyl-CoA <=> Crotonoyl-CoA + H2O (R03026, EC 4.2.1.150, 4.2.1.17). Catalysed by enoyl-CoA hydratase: KTO58_03800; short-chain-enoyl-CoA hydratase: KTO58_26355.
  (S)-3-Hydroxybutanoyl-CoA <=> Acetoacetyl-CoA. (S)-3-Hydroxybutanoyl-CoA + NAD+ <=> Acetoacetyl-CoA + NADH + H+ (R01975, EC 1.1.1.35). Catalysed by 3-hydroxyacyl-CoA dehydrogenase: KTO58_13460, KTO58_28405.
  (S)-3-Hydroxybutanoyl-CoA <=> Acetoacetyl-CoA. (S)-3-Hydroxybutanoyl-CoA + NADP+ <=> Acetoacetyl-CoA + NADPH + H+ (R01976, EC 1.1.1.157). Catalysed by 3-hydroxybutyryl-CoA dehydrogenase: KTO58_00580, KTO58_02570, KTO58_06905, KTO58_24205.
